Pathway: Cobalamin transport and metabolism - Oncorhynchus gorbuscha (pink salmon)
KEGG pathway ogo04980
Organism: Oncorhynchus gorbuscha (pink salmon) (Eukaryotes > Animals > Fishes > other Teleostei)
Genes are placed on KEGG's reference pathway by orthology. The organism may not use every step.
Class: Organismal Systems > Digestive system

## Interactions and regulation (reference wiring, genes placed by orthology)
- Key: -> activation, -| inhibition, => induced expression, =| repressed expression, --- binding, -+- dissociation, ..> indirect effect, -/- lost interaction, ... state change.
- znf76 group (znf76, znf143b, 124033613 [ZNF143_76], 124035598 [ZNF143_76]) --- hcfc1b/124002888 [HCFC1]/124045456 [HCFC1]
- znf76 group is linked to 124033716 [THAP11]/124035696 [THAP11] (relation type not given)
- hcfc1b/124002888 [HCFC1]/124045456 [HCFC1] => mmachc
- mmab -> Cob(II)alamin (binding/association)
- Cobamide coenzyme -> mmut
- tcn2/124036358 [TCN2] --- Cyanocobalamin/Methylcobalamin/Cobamide coenzyme
- tcn2/124036358 [TCN2] -+- Cyanocobalamin/Methylcobalamin/Cobamide coenzyme
- Hydroxocobalamin/Cyanocobalamin/Methylcobalamin -> mmachc (binding/association)
- Cob(II)alamin --- 124027437 [MMADHC]/124048538 [MMADHC]
- Cob(II)alamin -> 124027437 [MMADHC]/124048538 [MMADHC] (binding/association)
- 124027437 [MMADHC]/124048538 [MMADHC] ... Cob(II)alamin
- [Methionine synthase]-cob(II)alamin -> mtrr/124039468 [MTRR] (binding/association)

## Genes
- mtrr (123991222): methionine synthase reductase [K00597; EC 1.16.1.8]
- 124039468: methionine synthase reductase [K00597; EC 1.16.1.8]
- mmab (124036045): corrinoid adenosyltransferase [K00798; EC 2.5.1.17]
- mmut (123990373): methylmalonyl-CoA mutase, mitochondrial [K01847; EC 5.4.99.2]
- abcd4 (123995447): ATP-binding cassette, subfamily D (ALD), member 4 [K05678; EC 7.6.2.8]
- mmachc (123996891): cyanocobalamin reductase (cyanide-eliminating) / alkylcobalamin dealkylase [K14618; EC 1.16.1.6, 2.5.1.151]
- tcn2 (124034277): transcobalamin-2 [K14619]
- 124036358: transcobalamin-2 [K14619]
- 124002888: host cell factor 1-like isoform X1 [K14966]
- hcfc1b (124032402): LOW QUALITY PROTEIN: host cell factor 1b [K14966]
- 124045456: host cell factor 1-like isoform X1 [K14966]
- znf76 (124028879): zinc finger protein 143/76 [K20828]
- 124033613: zinc finger protein 143/76 [K20828]
- 124035598: zinc finger protein 143/76 [K20828]
- znf143b (124037542): zinc finger protein 143/76 [K20828]
- 124033716: THAP domain-containing protein 11-like [K23211]
- 124035696: THAP domain-containing protein 11-like [K23211]
- 124027437: cobalamin trafficking protein CblD-like [K26006]
- 124048538: cobalamin trafficking protein CblD-like [K26006]
